Drug metabolism in Yersinia enterocolitica subsp palearctica YE P4
Subsystem of AGORA2 Yersinia enterocolitica subsp palearctica YE P4, a genome-scale metabolic model of Yersinia enterocolitica subsp palearctica YE P4, version 2.01. It holds 9 reactions and 1 gene.

1. Glycerone Phosphate Phosphohydrolase (Fostamatinib), periplasmatic
   O2 [periplasm] + R788 (Fostamatinib) [periplasm] → CO2 [periplasm] + H+ [cytosol] + phosphate [cytosol] + R406 [periplasm]

2. Cytochrome Cbb3 oxidase (Ubiquinol), periplasmatic
   4 H+ [cytosol] + 0.5 O2 [cytosol] + Ubiquinol-8 [cytosol] → H2O [cytosol] + 4 H+ [periplasm] + Ubiquinone-8 [cytosol]

3. Cytosine Deaminase (5-Fluorocytosine)
   5-Fluorocytosine + H2O + H+ → 5-Fluorouracil + Ammonium  (cytosol)
   Genes: 1329364.3.3206.peg

4. B-Galactosidase (Lactulose), Extracellular, periplasmatic
   H2O + Lactulose → D-Fructose + D-Galactose  (periplasm)

5. H+/K+ Gastric/Non-Gastric P-ATPase And ABC ATPase, periplasmatic, EC 3.6.3.10, 3.6.3.12
   ATP [cytosol] + H2O [cytosol] + potassium [periplasm] → ADP [cytosol] + H+ [periplasm] + potassium [cytosol] + phosphate [cytosol]

6. Beta-2-1 fructan degradation, extracellular, periplasmatic
   2 H2O + Kestose (2 fru, 1 glc inulin-type fructo-oligosaccharide) → 2 D-Fructose + D-glucose  (periplasm)

7. Beta-2-1 fructan degradation, extracellular, periplasmatic
   4 H2O + Kestopentaose (4 fru, 1 glc inulin-type fructo-oligosaccharide) → 4 D-Fructose + D-glucose  (periplasm)

8. Beta-2-1 fructan degradation, extracellular, periplasmatic
   3 H2O + Kestotetraose (3 fru, 1 glc inulin-type fructo-oligosaccharide) → 3 D-Fructose + D-glucose  (periplasm)

9. NAD(P) transhydrogenase, periplasmatic, EC 1.6.1.1
   2 H+ [periplasm] + NADH [cytosol] + NADP+ [cytosol] → 2 H+ [cytosol] + NAD+ [cytosol] + NADPH [cytosol]